A KEGG organism pathway
Organism: Allochromatium vinosum (Prokaryotes > Bacteria > other Gammaproteobacteria > Allochromatium)
Derived from the reference map by orthology, which does not show that the pathway is active here.

Interactions and regulation (reference wiring, genes placed by orthology)
Key: -> activation, -| inhibition, => induced expression, =| repressed expression, --- binding, -+- dissociation, ..> indirect effect, -/- lost interaction, ... state change.
Alvin_0267 [prtC] -| LL-37
Alvin_0256 [acrA] group (Alvin_0256 [acrA], Alvin_0587 [acrA], Alvin_1764 [acrA], Alvin_1853 [acrA], Alvin_2516 [acrA], Alvin_2825 [acrA]) --- Alvin_0257 [acrB] group (Alvin_0257 [acrB], Alvin_0586 [acrB], Alvin_1763 [acrB], Alvin_1852 [acrB], Alvin_2517 [acrB], Alvin_2824 [acrB])
the complex of Alvin_0256 [acrA] group + Alvin_0257 [acrB] group --- Alvin_2134 [tolC]
Alvin_0821 [lpxA]/Alvin_2056 [lpxA] -> KDO2-lipid A

Genes
Alvin_0267: Peptidase M10 serralysin [K01406; EC 3.4.24.40]
Alvin_1221: N-acetylmuramoyl-L-alanine amidase [K01448; EC 3.5.1.28]
Alvin_2968: ErfK/YbiS/YcfS/YnhG family protein [K19236]
Alvin_1722: protease Do [K04771; EC 3.4.21.107]
Alvin_2574: DSBA oxidoreductase [K03673; EC 1.8.4.15]
Alvin_0256: efflux transporter, RND family, MFP subunit [K03585]
Alvin_0587: efflux transporter, RND family, MFP subunit [K03585]
Alvin_1764: efflux transporter, RND family, MFP subunit [K03585]
Alvin_1853: efflux transporter, RND family, MFP subunit [K03585]
Alvin_2516: efflux transporter, RND family, MFP subunit [K03585]
Alvin_2825: efflux transporter, RND family, MFP subunit [K03585]
Alvin_0257: transporter, hydrophobe/amphiphile efflux-1 (HAE1) family [K18138]
Alvin_0586: acriflavin resistance protein [K18138]
Alvin_1763: acriflavin resistance protein [K18138]
Alvin_1852: acriflavin resistance protein [K18138]
Alvin_2517: acriflavin resistance protein [K18138]
Alvin_2824: transporter, hydrophobe/amphiphile efflux-1 (HAE1) family [K18138]
Alvin_2134: type I secretion outer membrane protein, TolC family [K12340]
Alvin_0821: acyl-(acyl-carrier-protein)--UDP-N-acetylglucosamine O-acyltransferase [K00677; EC 2.3.1.129]
Alvin_2056: acyl-(acyl-carrier-protein)--UDP-N-acetylglucosamine O-acyltransferase [K00677; EC 2.3.1.129]

The pathway described above: Cationic antimicrobial peptide (CAMP) resistance - Allochromatium vinosum
KEGG pathway alv01503
Class: Human Diseases > Drug resistance: antimicrobial

Cationic antimicrobial peptides (CAMPs) play an important role in host defense against microbial infection and are key components of the innate immune response. These are found among all classes of life ranging from prokaryotes to humans. In addition to the natural peptides, thousands of synthetic variants have been produced. CAMPs weaken the integrity of the bacterial inner and outer membranes and subsequently kill bacterial cells. On the other hand, bacteria have developed a number of mechanisms against CAMPs. These resistance mechanisms include decreased affinity to CAMPs by substitution of anionic cell surface constituents with cationic molecules; biosynthesis and crosslinking of cell envelope components; external trapping mechanisms that bind or neutralize the CAMPs by direct secretion of proteins, or the release of CAMPs binding molecules from the host cell surface; membrane efflux pumps; and production of peptidases.
